Organism: Gossypium trilobum. Proteins placed by automatic annotation (unreviewed entries).

Sub-pathway: myo-inositol from D-glucose 6-phosphate
Step 1 of 2: inositol-3-phosphate synthase (EC 5.5.1.4). Genes: Gotri_023767 (A0A7J9DK40), Gotri_019072 (A0A7J9EBM7)
  D-glucose 6-phosphate = 1D-myo-inositol 3-phosphate [RHEA:10716]

Pathway: myo-inositol biosynthesis (polyol metabolism) in Gossypium trilobum.
